Target: Htr2c
Organism: Mus musculus (translated from human by orthology)
Identifier: P34968
Protein name: 5-hydroxytryptamine receptor 2C

Regulation collected from pathway and interaction resources:
- Lin7c (Protein lin-7 homolog C) acts on Htr2c [BioGRID, CellTalkDB, Cellinker, EMBRACE, Fantom5, HINT, HPRD, Ramilowski2015, connectomeDB2020, iTALK; PMID 12006486, 28298427]
- Tph1 (Tryptophan 5-hydroxylase 1) activates Htr2c [CellTalkDB, Fantom5, HPMR, Wang, iTALK; PMID 32196115, 10953292]
- Calm1 (Calmodulin-1) acts on Htr2c [CellTalkDB, Fantom5, HPRD, iTALK; PMID 18768750]
- Runx1 induces transcription of Htr2c [Pavlidis2021; PMID 17377532]
- Binding partners, no direction known: Htr2a [HINT, IntAct; PMID 28258217, 30157263]; Htr2c [HINT, HPRD, IntAct; PMID 15518545, 16195233, 25770211, 28258217]; Mpdz [BioGRID, DOMINO, HINT, HPRD, LMPID, Lit-BM-17, SPIKE; PMID 9537516, 11150294, 12682077]; Tmem147 [HINT, HuRI, IntAct; PMID 33961781, 32296183]